Organism: Musa acuminata
Source: PlantRegMap (part 9 of 10)
Method: promoter scan with the factor's binding motif, no further support

Genes with the motif in their promoter, continued:
GSMUA_Achr8G20400_001, GSMUA_Achr8G20460_001, GSMUA_Achr8G20480_001, GSMUA_Achr8G20490_001, GSMUA_Achr8G20500_001, GSMUA_Achr8G20510_001, GSMUA_Achr8G20530_001, GSMUA_Achr8G20580_001, GSMUA_Achr8G20590_001, GSMUA_Achr8G20600_001, GSMUA_Achr8G20610_001, GSMUA_Achr8G20630_001, GSMUA_Achr8G20670_001, GSMUA_Achr8G20700_001, GSMUA_Achr8G20730_001, GSMUA_Achr8G20780_001, GSMUA_Achr8G20800_001, GSMUA_Achr8G20820_001, GSMUA_Achr8G20840_001, GSMUA_Achr8G20860_001, GSMUA_Achr8G20890_001, GSMUA_Achr8G20900_001, GSMUA_Achr8G20950_001, GSMUA_Achr8G20970_001, GSMUA_Achr8G20980_001,
GSMUA_Achr8G21030_001, GSMUA_Achr8G21050_001, GSMUA_Achr8G21070_001, GSMUA_Achr8G21100_001, GSMUA_Achr8G21210_001, GSMUA_Achr8G21240_001, GSMUA_Achr8G21270_001, GSMUA_Achr8G21290_001, GSMUA_Achr8G21310_001, GSMUA_Achr8G21330_001, GSMUA_Achr8G21360_001, GSMUA_Achr8G21380_001, GSMUA_Achr8G21430_001, GSMUA_Achr8G21460_001, GSMUA_Achr8G21590_001, GSMUA_Achr8G21650_001, GSMUA_Achr8G21660_001, GSMUA_Achr8G21690_001, GSMUA_Achr8G21760_001, GSMUA_Achr8G21830_001, GSMUA_Achr8G21850_001, GSMUA_Achr8G21880_001, GSMUA_Achr8G21920_001, GSMUA_Achr8G21940_001, GSMUA_Achr8G21980_001,
GSMUA_Achr8G22020_001, GSMUA_Achr8G22040_001, GSMUA_Achr8G22060_001, GSMUA_Achr8G22070_001, GSMUA_Achr8G22090_001, GSMUA_Achr8G22100_001, GSMUA_Achr8G22130_001, GSMUA_Achr8G22140_001, GSMUA_Achr8G22220_001, GSMUA_Achr8G22240_001, GSMUA_Achr8G22290_001, GSMUA_Achr8G22340_001, GSMUA_Achr8G22360_001, GSMUA_Achr8G22390_001, GSMUA_Achr8G22410_001, GSMUA_Achr8G22430_001, GSMUA_Achr8G22440_001, GSMUA_Achr8G22460_001, GSMUA_Achr8G22480_001, GSMUA_Achr8G22490_001, GSMUA_Achr8G22510_001, GSMUA_Achr8G22542_001, GSMUA_Achr8G22550_001, GSMUA_Achr8G22560_001, GSMUA_Achr8G22580_001,
GSMUA_Achr8G22590_001, GSMUA_Achr8G22610_001, GSMUA_Achr8G22630_001, GSMUA_Achr8G22640_001, GSMUA_Achr8G22680_001, GSMUA_Achr8G22710_001, GSMUA_Achr8G22720_001, GSMUA_Achr8G22730_001, GSMUA_Achr8G22740_001, GSMUA_Achr8G22770_001, GSMUA_Achr8G22830_001, GSMUA_Achr8G22880_001, GSMUA_Achr8G22890_001, GSMUA_Achr8G22910_001, GSMUA_Achr8G22920_001, GSMUA_Achr8G22930_001, GSMUA_Achr8G22960_001, GSMUA_Achr8G22980_001, GSMUA_Achr8G23000_001, GSMUA_Achr8G23040_001, GSMUA_Achr8G23060_001, GSMUA_Achr8G23080_001, GSMUA_Achr8G23100_001, GSMUA_Achr8G23120_001, GSMUA_Achr8G23130_001,
GSMUA_Achr8G23140_001, GSMUA_Achr8G23180_001, GSMUA_Achr8G23200_001, GSMUA_Achr8G23220_001, GSMUA_Achr8G23240_001, GSMUA_Achr8G23280_001, GSMUA_Achr8G23350_001, GSMUA_Achr8G23370_001, GSMUA_Achr8G23380_001, GSMUA_Achr8G23390_001, GSMUA_Achr8G23400_001, GSMUA_Achr8G23420_001, GSMUA_Achr8G23430_001, GSMUA_Achr8G23440_001, GSMUA_Achr8G23460_001, GSMUA_Achr8G23470_001, GSMUA_Achr8G23490_001, GSMUA_Achr8G23530_001, GSMUA_Achr8G23600_001, GSMUA_Achr8G23610_001, GSMUA_Achr8G23620_001, GSMUA_Achr8G23640_001, GSMUA_Achr8G23650_001, GSMUA_Achr8G23670_001, GSMUA_Achr8G23690_001,
GSMUA_Achr8G23700_001, GSMUA_Achr8G23710_001, GSMUA_Achr8G23720_001, GSMUA_Achr8G23730_001, GSMUA_Achr8G23780_001, GSMUA_Achr8G23810_001, GSMUA_Achr8G23870_001, GSMUA_Achr8G23890_001, GSMUA_Achr8G23920_001, GSMUA_Achr8G23980_001, GSMUA_Achr8G23990_001, GSMUA_Achr8G24010_001, GSMUA_Achr8G24020_001, GSMUA_Achr8G24042_001, GSMUA_Achr8G24110_001, GSMUA_Achr8G24120_001, GSMUA_Achr8G24140_001, GSMUA_Achr8G24160_001, GSMUA_Achr8G24170_001, GSMUA_Achr8G24240_001, GSMUA_Achr8G24250_001, GSMUA_Achr8G24260_001, GSMUA_Achr8G24270_001, GSMUA_Achr8G24280_001, GSMUA_Achr8G24290_001,
GSMUA_Achr8G24350_001, GSMUA_Achr8G24380_001, GSMUA_Achr8G24450_001, GSMUA_Achr8G24490_001, GSMUA_Achr8G24510_001, GSMUA_Achr8G24520_001, GSMUA_Achr8G24540_001, GSMUA_Achr8G24550_001, GSMUA_Achr8G24560_001, GSMUA_Achr8G24570_001, GSMUA_Achr8G24590_001, GSMUA_Achr8G24610_001, GSMUA_Achr8G24660_001, GSMUA_Achr8G24700_001, GSMUA_Achr8G24740_001, GSMUA_Achr8G24780_001, GSMUA_Achr8G24790_001, GSMUA_Achr8G24830_001, GSMUA_Achr8G24910_001, GSMUA_Achr8G24940_001, GSMUA_Achr8G24960_001, GSMUA_Achr8G24980_001, GSMUA_Achr8G24990_001, GSMUA_Achr8G25000_001, GSMUA_Achr8G25010_001,
GSMUA_Achr8G25020_001, GSMUA_Achr8G25170_001, GSMUA_Achr8G25220_001, GSMUA_Achr8G25250_001, GSMUA_Achr8G25260_001, GSMUA_Achr8G25270_001, GSMUA_Achr8G25280_001, GSMUA_Achr8G25290_001, GSMUA_Achr8G25300_001, GSMUA_Achr8G25320_001, GSMUA_Achr8G25400_001, GSMUA_Achr8G25440_001, GSMUA_Achr8G25450_001, GSMUA_Achr8G25470_001, GSMUA_Achr8G25490_001, GSMUA_Achr8G25500_001, GSMUA_Achr8G25530_001, GSMUA_Achr8G25540_001, GSMUA_Achr8G25550_001, GSMUA_Achr8G25650_001, GSMUA_Achr8G25690_001, GSMUA_Achr8G25730_001, GSMUA_Achr8G25750_001, GSMUA_Achr8G25760_001, GSMUA_Achr8G25770_001,
GSMUA_Achr8G25780_001, GSMUA_Achr8G25790_001, GSMUA_Achr8G25820_001, GSMUA_Achr8G25830_001, GSMUA_Achr8G25850_001, GSMUA_Achr8G25870_001, GSMUA_Achr8G25880_001, GSMUA_Achr8G25890_001, GSMUA_Achr8G25910_001, GSMUA_Achr8G26010_001, GSMUA_Achr8G26050_001, GSMUA_Achr8G26070_001, GSMUA_Achr8G26130_001, GSMUA_Achr8G26140_001, GSMUA_Achr8G26150_001, GSMUA_Achr8G26160_001, GSMUA_Achr8G26280_001, GSMUA_Achr8G26310_001, GSMUA_Achr8G26320_001, GSMUA_Achr8G26340_001, GSMUA_Achr8G26350_001, GSMUA_Achr8G26440_001, GSMUA_Achr8G26490_001, GSMUA_Achr8G26500_001, GSMUA_Achr8G26520_001,
GSMUA_Achr8G26530_001, GSMUA_Achr8G26580_001, GSMUA_Achr8G26600_001, GSMUA_Achr8G26640_001, GSMUA_Achr8G26670_001, GSMUA_Achr8G26680_001, GSMUA_Achr8G26690_001, GSMUA_Achr8G26700_001, GSMUA_Achr8G26710_001, GSMUA_Achr8G26800_001, GSMUA_Achr8G26810_001, GSMUA_Achr8G26850_001, GSMUA_Achr8G26890_001, GSMUA_Achr8G26900_001, GSMUA_Achr8G26920_001, GSMUA_Achr8G26930_001, GSMUA_Achr8G26960_001, GSMUA_Achr8G27000_001, GSMUA_Achr8G27010_001, GSMUA_Achr8G27020_001, GSMUA_Achr8G27050_001, GSMUA_Achr8G27110_001, GSMUA_Achr8G27160_001, GSMUA_Achr8G27200_001, GSMUA_Achr8G27210_001,
GSMUA_Achr8G27220_001, GSMUA_Achr8G27230_001, GSMUA_Achr8G27280_001, GSMUA_Achr8G27290_001, GSMUA_Achr8G27330_001, GSMUA_Achr8G27380_001, GSMUA_Achr8G27410_001, GSMUA_Achr8G27420_001, GSMUA_Achr8G27440_001, GSMUA_Achr8G27450_001, GSMUA_Achr8G27460_001, GSMUA_Achr8G27490_001, GSMUA_Achr8G27520_001, GSMUA_Achr8G27530_001, GSMUA_Achr8G27540_001, GSMUA_Achr8G27550_001, GSMUA_Achr8G27560_001, GSMUA_Achr8G27640_001, GSMUA_Achr8G27670_001, GSMUA_Achr8G27710_001, GSMUA_Achr8G27730_001, GSMUA_Achr8G27740_001, GSMUA_Achr8G27750_001, GSMUA_Achr8G27770_001, GSMUA_Achr8G27780_001,
GSMUA_Achr8G27790_001, GSMUA_Achr8G27800_001, GSMUA_Achr8G27820_001, GSMUA_Achr8G27840_001, GSMUA_Achr8G27880_001, GSMUA_Achr8G27900_001, GSMUA_Achr8G27910_001, GSMUA_Achr8G27930_001, GSMUA_Achr8G27940_001, GSMUA_Achr8G27950_001, GSMUA_Achr8G27970_001, GSMUA_Achr8G28010_001, GSMUA_Achr8G28040_001, GSMUA_Achr8G28050_001, GSMUA_Achr8G28100_001, GSMUA_Achr8G28120_001, GSMUA_Achr8G28210_001, GSMUA_Achr8G28220_001, GSMUA_Achr8G28270_001, GSMUA_Achr8G28290_001, GSMUA_Achr8G28310_001, GSMUA_Achr8G28330_001, GSMUA_Achr8G28380_001, GSMUA_Achr8G28390_001, GSMUA_Achr8G28400_001,
GSMUA_Achr8G28420_001, GSMUA_Achr8G28430_001, GSMUA_Achr8G28450_001, GSMUA_Achr8G28460_001, GSMUA_Achr8G28480_001, GSMUA_Achr8G28530_001, GSMUA_Achr8G28540_001, GSMUA_Achr8G28550_001, GSMUA_Achr8G28590_001, GSMUA_Achr8G28630_001, GSMUA_Achr8G28760_001, GSMUA_Achr8G28780_001, GSMUA_Achr8G28810_001, GSMUA_Achr8G28820_001, GSMUA_Achr8G28870_001, GSMUA_Achr8G28890_001, GSMUA_Achr8G28910_001, GSMUA_Achr8G28950_001, GSMUA_Achr8G28960_001, GSMUA_Achr8G28980_001, GSMUA_Achr8G29040_001, GSMUA_Achr8G29070_001, GSMUA_Achr8G29080_001, GSMUA_Achr8G29090_001, GSMUA_Achr8G29100_001,
GSMUA_Achr8G29110_001, GSMUA_Achr8G29140_001, GSMUA_Achr8G29150_001, GSMUA_Achr8G29160_001, GSMUA_Achr8G29190_001, GSMUA_Achr8G29210_001, GSMUA_Achr8G29280_001, GSMUA_Achr8G29360_001, GSMUA_Achr8G29430_001, GSMUA_Achr8G29470_001, GSMUA_Achr8G29490_001, GSMUA_Achr8G29500_001, GSMUA_Achr8G29510_001, GSMUA_Achr8G29530_001, GSMUA_Achr8G29550_001, GSMUA_Achr8G29570_001, GSMUA_Achr8G29580_001, GSMUA_Achr8G29620_001, GSMUA_Achr8G29640_001, GSMUA_Achr8G29700_001, GSMUA_Achr8G29720_001, GSMUA_Achr8G29730_001, GSMUA_Achr8G29770_001, GSMUA_Achr8G29780_001, GSMUA_Achr8G29820_001,
GSMUA_Achr8G29860_001, GSMUA_Achr8G29880_001, GSMUA_Achr8G29910_001, GSMUA_Achr8G29920_001, GSMUA_Achr8G29940_001, GSMUA_Achr8G29980_001, GSMUA_Achr8G29990_001, GSMUA_Achr8G30020_001, GSMUA_Achr8G30040_001, GSMUA_Achr8G30050_001, GSMUA_Achr8G30090_001, GSMUA_Achr8G30100_001, GSMUA_Achr8G30110_001, GSMUA_Achr8G30120_001, GSMUA_Achr8G30130_001, GSMUA_Achr8G30180_001, GSMUA_Achr8G30240_001, GSMUA_Achr8G30280_001, GSMUA_Achr8G30310_001, GSMUA_Achr8G30330_001, GSMUA_Achr8G30340_001, GSMUA_Achr8G30360_001, GSMUA_Achr8G30380_001, GSMUA_Achr8G30400_001, GSMUA_Achr8G30410_001,
GSMUA_Achr8G30420_001, GSMUA_Achr8G30500_001, GSMUA_Achr8G30520_001, GSMUA_Achr8G30530_001, GSMUA_Achr8G30540_001, GSMUA_Achr8G30610_001, GSMUA_Achr8G30620_001, GSMUA_Achr8G30660_001, GSMUA_Achr8G30680_001, GSMUA_Achr8G30760_001, GSMUA_Achr8G30780_001, GSMUA_Achr8G30790_001, GSMUA_Achr8G30800_001, GSMUA_Achr8G30810_001, GSMUA_Achr8G30850_001, GSMUA_Achr8G30930_001, GSMUA_Achr8G30940_001, GSMUA_Achr8G30950_001, GSMUA_Achr8G30980_001, GSMUA_Achr8G31040_001, GSMUA_Achr8G31050_001, GSMUA_Achr8G31070_001, GSMUA_Achr8G31120_001, GSMUA_Achr8G31150_001, GSMUA_Achr8G31190_001,
GSMUA_Achr8G31220_001, GSMUA_Achr8G31260_001, GSMUA_Achr8G31270_001, GSMUA_Achr8G31280_001, GSMUA_Achr8G31340_001, GSMUA_Achr8G31350_001, GSMUA_Achr8G31420_001, GSMUA_Achr8G31430_001, GSMUA_Achr8G31460_001, GSMUA_Achr8G31470_001, GSMUA_Achr8G31480_001, GSMUA_Achr8G31570_001, GSMUA_Achr8G31590_001, GSMUA_Achr8G31600_001, GSMUA_Achr8G31610_001, GSMUA_Achr8G31620_001, GSMUA_Achr8G31650_001, GSMUA_Achr8G31680_001, GSMUA_Achr8G31700_001, GSMUA_Achr8G31710_001, GSMUA_Achr8G31750_001, GSMUA_Achr8G31760_001, GSMUA_Achr8G31790_001, GSMUA_Achr8G31810_001, GSMUA_Achr8G31820_001,
GSMUA_Achr8G31940_001, GSMUA_Achr8G32040_001, GSMUA_Achr8G32050_001, GSMUA_Achr8G32090_001, GSMUA_Achr8G32110_001, GSMUA_Achr8G32120_001, GSMUA_Achr8G32170_001, GSMUA_Achr8G32180_001, GSMUA_Achr8G32240_001, GSMUA_Achr8G32260_001, GSMUA_Achr8G32320_001, GSMUA_Achr8G32360_001, GSMUA_Achr8G32380_001, GSMUA_Achr8G32400_001, GSMUA_Achr8G32430_001, GSMUA_Achr8G32470_001, GSMUA_Achr8G32490_001, GSMUA_Achr8G32560_001, GSMUA_Achr8G32570_001, GSMUA_Achr8G32580_001, GSMUA_Achr8G32590_001, GSMUA_Achr8G32610_001, GSMUA_Achr8G32640_001, GSMUA_Achr8G32670_001, GSMUA_Achr8G32710_001,
GSMUA_Achr8G32730_001, GSMUA_Achr8G32740_001, GSMUA_Achr8G32800_001, GSMUA_Achr8G32810_001, GSMUA_Achr8G32840_001, GSMUA_Achr8G32870_001, GSMUA_Achr8G32890_001, GSMUA_Achr8G32900_001, GSMUA_Achr8G32940_001, GSMUA_Achr8G32990_001, GSMUA_Achr8G33000_001, GSMUA_Achr8G33020_001, GSMUA_Achr8G33030_001, GSMUA_Achr8G33120_001, GSMUA_Achr8G33200_001, GSMUA_Achr8G33220_001, GSMUA_Achr8G33260_001, GSMUA_Achr8G33290_001, GSMUA_Achr8G33310_001, GSMUA_Achr8G33330_001, GSMUA_Achr8G33360_001, GSMUA_Achr8G33370_001, GSMUA_Achr8G33480_001, GSMUA_Achr8G33490_001, GSMUA_Achr8G33500_001,
GSMUA_Achr8G33510_001, GSMUA_Achr8G33540_001, GSMUA_Achr8G33560_001, GSMUA_Achr8G33590_001, GSMUA_Achr8G33600_001, GSMUA_Achr8G33610_001, GSMUA_Achr8G33620_001, GSMUA_Achr8G33670_001, GSMUA_Achr8G33740_001, GSMUA_Achr8G33750_001, GSMUA_Achr8G33760_001, GSMUA_Achr8G33780_001, GSMUA_Achr8G33830_001, GSMUA_Achr8G33850_001, GSMUA_Achr8G33860_001, GSMUA_Achr8G33900_001, GSMUA_Achr8G33950_001, GSMUA_Achr8G33970_001, GSMUA_Achr8G33980_001, GSMUA_Achr8G33990_001, GSMUA_Achr8G34020_001, GSMUA_Achr8G34030_001, GSMUA_Achr8G34060_001, GSMUA_Achr8G34120_001, GSMUA_Achr8G34130_001,
GSMUA_Achr8G34160_001, GSMUA_Achr8G34190_001, GSMUA_Achr8G34220_001, GSMUA_Achr8G34230_001, GSMUA_Achr8G34240_001, GSMUA_Achr8G34260_001, GSMUA_Achr8G34270_001, GSMUA_Achr8G34290_001, GSMUA_Achr8G34340_001, GSMUA_Achr8G34390_001, GSMUA_Achr8G34400_001, GSMUA_Achr8G34470_001, GSMUA_Achr8G34530_001, GSMUA_Achr8G34540_001, GSMUA_Achr9G00010_001, GSMUA_Achr9G00020_001, GSMUA_Achr9G00090_001, GSMUA_Achr9G00120_001, GSMUA_Achr9G00150_001, GSMUA_Achr9G00170_001, GSMUA_Achr9G00190_001, GSMUA_Achr9G00210_001, GSMUA_Achr9G00330_001, GSMUA_Achr9G00350_001, GSMUA_Achr9G00490_001,
GSMUA_Achr9G00550_001, GSMUA_Achr9G00560_001, GSMUA_Achr9G00580_001, GSMUA_Achr9G00610_001, GSMUA_Achr9G00620_001, GSMUA_Achr9G00650_001, GSMUA_Achr9G00670_001, GSMUA_Achr9G00690_001, GSMUA_Achr9G00710_001, GSMUA_Achr9G00720_001, GSMUA_Achr9G00750_001, GSMUA_Achr9G00800_001, GSMUA_Achr9G00810_001, GSMUA_Achr9G00820_001, GSMUA_Achr9G00830_001, GSMUA_Achr9G00880_001, GSMUA_Achr9G00950_001, GSMUA_Achr9G00970_001, GSMUA_Achr9G01040_001, GSMUA_Achr9G01050_001, GSMUA_Achr9G01090_001, GSMUA_Achr9G01100_001, GSMUA_Achr9G01110_001, GSMUA_Achr9G01130_001, GSMUA_Achr9G01150_001,
GSMUA_Achr9G01160_001, GSMUA_Achr9G01170_001, GSMUA_Achr9G01180_001, GSMUA_Achr9G01230_001, GSMUA_Achr9G01240_001, GSMUA_Achr9G01260_001, GSMUA_Achr9G01270_001, GSMUA_Achr9G01290_001, GSMUA_Achr9G01300_001, GSMUA_Achr9G01330_001, GSMUA_Achr9G01350_001, GSMUA_Achr9G01370_001, GSMUA_Achr9G01380_001, GSMUA_Achr9G01390_001, GSMUA_Achr9G01400_001, GSMUA_Achr9G01420_001, GSMUA_Achr9G01450_001, GSMUA_Achr9G01470_001, GSMUA_Achr9G01480_001, GSMUA_Achr9G01490_001, GSMUA_Achr9G01500_001, GSMUA_Achr9G01520_001, GSMUA_Achr9G01570_001, GSMUA_Achr9G01620_001, GSMUA_Achr9G01630_001,
GSMUA_Achr9G01650_001, GSMUA_Achr9G01660_001, GSMUA_Achr9G01670_001, GSMUA_Achr9G01680_001, GSMUA_Achr9G01690_001, GSMUA_Achr9G01710_001, GSMUA_Achr9G01730_001, GSMUA_Achr9G01750_001, GSMUA_Achr9G01770_001, GSMUA_Achr9G01780_001, GSMUA_Achr9G01800_001, GSMUA_Achr9G01820_001, GSMUA_Achr9G01840_001, GSMUA_Achr9G01850_001, GSMUA_Achr9G01860_001, GSMUA_Achr9G01900_001, GSMUA_Achr9G01930_001, GSMUA_Achr9G02010_001, GSMUA_Achr9G02070_001, GSMUA_Achr9G02080_001, GSMUA_Achr9G02150_001, GSMUA_Achr9G02160_001, GSMUA_Achr9G02170_001, GSMUA_Achr9G02280_001, GSMUA_Achr9G02290_001,
GSMUA_Achr9G02310_001, GSMUA_Achr9G02320_001, GSMUA_Achr9G02430_001, GSMUA_Achr9G02450_001, GSMUA_Achr9G02580_001, GSMUA_Achr9G02590_001, GSMUA_Achr9G02600_001, GSMUA_Achr9G02630_001, GSMUA_Achr9G02640_001, GSMUA_Achr9G02650_001, GSMUA_Achr9G02790_001, GSMUA_Achr9G02830_001, GSMUA_Achr9G02880_001, GSMUA_Achr9G02940_001, GSMUA_Achr9G02950_001, GSMUA_Achr9G02960_001, GSMUA_Achr9G02970_001, GSMUA_Achr9G03010_001, GSMUA_Achr9G03100_001, GSMUA_Achr9G03120_001, GSMUA_Achr9G03180_001, GSMUA_Achr9G03220_001, GSMUA_Achr9G03270_001, GSMUA_Achr9G03290_001, GSMUA_Achr9G03300_001,
GSMUA_Achr9G03390_001, GSMUA_Achr9G03450_001, GSMUA_Achr9G03490_001, GSMUA_Achr9G03530_001, GSMUA_Achr9G03560_001, GSMUA_Achr9G03570_001, GSMUA_Achr9G03600_001, GSMUA_Achr9G03640_001, GSMUA_Achr9G03690_001, GSMUA_Achr9G03700_001, GSMUA_Achr9G03820_001, GSMUA_Achr9G03830_001, GSMUA_Achr9G03880_001, GSMUA_Achr9G03930_001, GSMUA_Achr9G03960_001, GSMUA_Achr9G03980_001, GSMUA_Achr9G03990_001, GSMUA_Achr9G04010_001, GSMUA_Achr9G04070_001, GSMUA_Achr9G04090_001, GSMUA_Achr9G04100_001, GSMUA_Achr9G04120_001, GSMUA_Achr9G04130_001, GSMUA_Achr9G04170_001, GSMUA_Achr9G04280_001,
GSMUA_Achr9G04340_001, GSMUA_Achr9G04400_001, GSMUA_Achr9G04410_001, GSMUA_Achr9G04430_001, GSMUA_Achr9G04480_001, GSMUA_Achr9G04490_001, GSMUA_Achr9G04510_001, GSMUA_Achr9G04520_001, GSMUA_Achr9G04540_001, GSMUA_Achr9G04550_001, GSMUA_Achr9G04630_001, GSMUA_Achr9G04640_001, GSMUA_Achr9G04660_001, GSMUA_Achr9G04670_001, GSMUA_Achr9G04730_001, GSMUA_Achr9G04760_001, GSMUA_Achr9G04780_001, GSMUA_Achr9G04790_001, GSMUA_Achr9G04800_001, GSMUA_Achr9G04870_001, GSMUA_Achr9G04880_001, GSMUA_Achr9G04920_001, GSMUA_Achr9G04930_001, GSMUA_Achr9G04940_001, GSMUA_Achr9G04950_001,
GSMUA_Achr9G04960_001, GSMUA_Achr9G04990_001, GSMUA_Achr9G05000_001, GSMUA_Achr9G05060_001, GSMUA_Achr9G05080_001, GSMUA_Achr9G05090_001, GSMUA_Achr9G05100_001, GSMUA_Achr9G05110_001, GSMUA_Achr9G05120_001, GSMUA_Achr9G05130_001, GSMUA_Achr9G05170_001, GSMUA_Achr9G05200_001, GSMUA_Achr9G05220_001, GSMUA_Achr9G05260_001, GSMUA_Achr9G05290_001, GSMUA_Achr9G05300_001, GSMUA_Achr9G05310_001, GSMUA_Achr9G05340_001, GSMUA_Achr9G05370_001, GSMUA_Achr9G05410_001, GSMUA_Achr9G05430_001, GSMUA_Achr9G05440_001, GSMUA_Achr9G05450_001, GSMUA_Achr9G05460_001, GSMUA_Achr9G05490_001,
GSMUA_Achr9G05560_001, GSMUA_Achr9G05610_001, GSMUA_Achr9G05640_001, GSMUA_Achr9G05670_001, GSMUA_Achr9G05680_001, GSMUA_Achr9G05700_001, GSMUA_Achr9G05720_001, GSMUA_Achr9G05770_001, GSMUA_Achr9G05780_001, GSMUA_Achr9G05810_001, GSMUA_Achr9G05860_001, GSMUA_Achr9G05880_001, GSMUA_Achr9G05890_001, GSMUA_Achr9G05920_001, GSMUA_Achr9G05980_001, GSMUA_Achr9G06030_001, GSMUA_Achr9G06050_001, GSMUA_Achr9G06060_001, GSMUA_Achr9G06070_001, GSMUA_Achr9G06110_001, GSMUA_Achr9G06140_001, GSMUA_Achr9G06170_001, GSMUA_Achr9G06190_001, GSMUA_Achr9G06200_001, GSMUA_Achr9G06270_001,
GSMUA_Achr9G06320_001, GSMUA_Achr9G06340_001, GSMUA_Achr9G06360_001, GSMUA_Achr9G06370_001, GSMUA_Achr9G06380_001, GSMUA_Achr9G06400_001, GSMUA_Achr9G06410_001, GSMUA_Achr9G06420_001, GSMUA_Achr9G06430_001, GSMUA_Achr9G06440_001, GSMUA_Achr9G06540_001, GSMUA_Achr9G06560_001, GSMUA_Achr9G06630_001, GSMUA_Achr9G06640_001, GSMUA_Achr9G06710_001, GSMUA_Achr9G06740_001, GSMUA_Achr9G06750_001, GSMUA_Achr9G06800_001, GSMUA_Achr9G06820_001, GSMUA_Achr9G06920_001, GSMUA_Achr9G06930_001, GSMUA_Achr9G06940_001, GSMUA_Achr9G06950_001, GSMUA_Achr9G06970_001, GSMUA_Achr9G06980_001,
GSMUA_Achr9G07010_001, GSMUA_Achr9G07020_001, GSMUA_Achr9G07030_001, GSMUA_Achr9G07040_001, GSMUA_Achr9G07050_001, GSMUA_Achr9G07070_001, GSMUA_Achr9G07130_001, GSMUA_Achr9G07140_001, GSMUA_Achr9G07150_001, GSMUA_Achr9G07160_001, GSMUA_Achr9G07200_001, GSMUA_Achr9G07210_001, GSMUA_Achr9G07220_001, GSMUA_Achr9G07260_001, GSMUA_Achr9G07310_001, GSMUA_Achr9G07320_001, GSMUA_Achr9G07380_001, GSMUA_Achr9G07520_001, GSMUA_Achr9G07530_001, GSMUA_Achr9G07610_001, GSMUA_Achr9G07620_001, GSMUA_Achr9G07690_001, GSMUA_Achr9G07700_001, GSMUA_Achr9G07720_001, GSMUA_Achr9G07750_001,
GSMUA_Achr9G07830_001, GSMUA_Achr9G07840_001, GSMUA_Achr9G07860_001, GSMUA_Achr9G07890_001, GSMUA_Achr9G07960_001, GSMUA_Achr9G07970_001, GSMUA_Achr9G07990_001, GSMUA_Achr9G08030_001, GSMUA_Achr9G08040_001, GSMUA_Achr9G08080_001, GSMUA_Achr9G08090_001, GSMUA_Achr9G08100_001, GSMUA_Achr9G08110_001, GSMUA_Achr9G08120_001, GSMUA_Achr9G08140_001, GSMUA_Achr9G08160_001, GSMUA_Achr9G08180_001, GSMUA_Achr9G08190_001, GSMUA_Achr9G08200_001, GSMUA_Achr9G08250_001, GSMUA_Achr9G08260_001, GSMUA_Achr9G08370_001, GSMUA_Achr9G08470_001, GSMUA_Achr9G08480_001, GSMUA_Achr9G08490_001,
GSMUA_Achr9G08500_001, GSMUA_Achr9G08540_001, GSMUA_Achr9G08550_001, GSMUA_Achr9G08580_001, GSMUA_Achr9G08600_001, GSMUA_Achr9G08630_001, GSMUA_Achr9G08660_001, GSMUA_Achr9G08670_001, GSMUA_Achr9G08680_001, GSMUA_Achr9G08690_001, GSMUA_Achr9G08730_001, GSMUA_Achr9G08770_001, GSMUA_Achr9G08780_001, GSMUA_Achr9G08840_001, GSMUA_Achr9G08850_001, GSMUA_Achr9G08880_001, GSMUA_Achr9G08890_001, GSMUA_Achr9G08940_001, GSMUA_Achr9G08960_001, GSMUA_Achr9G08990_001, GSMUA_Achr9G09010_001, GSMUA_Achr9G09040_001, GSMUA_Achr9G09130_001, GSMUA_Achr9G09170_001, GSMUA_Achr9G09180_001,
GSMUA_Achr9G09192_001, GSMUA_Achr9G09200_001, GSMUA_Achr9G09210_001, GSMUA_Achr9G09220_001, GSMUA_Achr9G09260_001, GSMUA_Achr9G09280_001, GSMUA_Achr9G09290_001, GSMUA_Achr9G09310_001, GSMUA_Achr9G09330_001, GSMUA_Achr9G09340_001, GSMUA_Achr9G09360_001, GSMUA_Achr9G09370_001, GSMUA_Achr9G09490_001, GSMUA_Achr9G09500_001, GSMUA_Achr9G09560_001, GSMUA_Achr9G09590_001, GSMUA_Achr9G09610_001, GSMUA_Achr9G09620_001, GSMUA_Achr9G09630_001, GSMUA_Achr9G09640_001, GSMUA_Achr9G09650_001, GSMUA_Achr9G09720_001, GSMUA_Achr9G09740_001, GSMUA_Achr9G09790_001, GSMUA_Achr9G09830_001,
GSMUA_Achr9G09910_001, GSMUA_Achr9G09920_001, GSMUA_Achr9G10040_001, GSMUA_Achr9G10050_001, GSMUA_Achr9G10070_001, GSMUA_Achr9G10090_001, GSMUA_Achr9G10100_001, GSMUA_Achr9G10110_001, GSMUA_Achr9G10120_001, GSMUA_Achr9G10180_001, GSMUA_Achr9G10220_001, GSMUA_Achr9G10290_001, GSMUA_Achr9G10320_001, GSMUA_Achr9G10330_001, GSMUA_Achr9G10340_001, GSMUA_Achr9G10420_001, GSMUA_Achr9G10430_001, GSMUA_Achr9G10440_001, GSMUA_Achr9G10470_001, GSMUA_Achr9G10480_001, GSMUA_Achr9G10500_001, GSMUA_Achr9G10620_001, GSMUA_Achr9G10640_001, GSMUA_Achr9G10642_001, GSMUA_Achr9G10670_001,
GSMUA_Achr9G10680_001, GSMUA_Achr9G10690_001, GSMUA_Achr9G10700_001, GSMUA_Achr9G10710_001, GSMUA_Achr9G10750_001, GSMUA_Achr9G10760_001, GSMUA_Achr9G10780_001, GSMUA_Achr9G10860_001, GSMUA_Achr9G10880_001, GSMUA_Achr9G10890_001, GSMUA_Achr9G10920_001, GSMUA_Achr9G10930_001, GSMUA_Achr9G10940_001, GSMUA_Achr9G10970_001, GSMUA_Achr9G10980_001, GSMUA_Achr9G11070_001, GSMUA_Achr9G11100_001, GSMUA_Achr9G11110_001, GSMUA_Achr9G11130_001, GSMUA_Achr9G11240_001, GSMUA_Achr9G11250_001, GSMUA_Achr9G11260_001, GSMUA_Achr9G11280_001, GSMUA_Achr9G11300_001, GSMUA_Achr9G11310_001,
GSMUA_Achr9G11350_001, GSMUA_Achr9G11370_001, GSMUA_Achr9G11380_001, GSMUA_Achr9G11410_001, GSMUA_Achr9G11420_001, GSMUA_Achr9G11450_001, GSMUA_Achr9G11540_001, GSMUA_Achr9G11570_001, GSMUA_Achr9G11582_001, GSMUA_Achr9G11640_001, GSMUA_Achr9G11670_001, GSMUA_Achr9G11680_001, GSMUA_Achr9G11700_001, GSMUA_Achr9G11810_001, GSMUA_Achr9G11900_001, GSMUA_Achr9G11910_001, GSMUA_Achr9G12090_001, GSMUA_Achr9G12120_001, GSMUA_Achr9G12160_001, GSMUA_Achr9G12260_001, GSMUA_Achr9G12280_001, GSMUA_Achr9G12290_001, GSMUA_Achr9G12300_001, GSMUA_Achr9G12320_001, GSMUA_Achr9G12370_001,
GSMUA_Achr9G12380_001, GSMUA_Achr9G12440_001, GSMUA_Achr9G12460_001, GSMUA_Achr9G12490_001, GSMUA_Achr9G12540_001, GSMUA_Achr9G12570_001, GSMUA_Achr9G12580_001, GSMUA_Achr9G12590_001, GSMUA_Achr9G12600_001, GSMUA_Achr9G12643_001, GSMUA_Achr9G12650_001, GSMUA_Achr9G12720_001, GSMUA_Achr9G12770_001, GSMUA_Achr9G12780_001, GSMUA_Achr9G12820_001, GSMUA_Achr9G12850_001, GSMUA_Achr9G12870_001, GSMUA_Achr9G12900_001, GSMUA_Achr9G12910_001, GSMUA_Achr9G12920_001, GSMUA_Achr9G12950_001, GSMUA_Achr9G13000_001, GSMUA_Achr9G13010_001, GSMUA_Achr9G13030_001, GSMUA_Achr9G13040_001,
GSMUA_Achr9G13080_001, GSMUA_Achr9G13110_001, GSMUA_Achr9G13150_001, GSMUA_Achr9G13200_001, GSMUA_Achr9G13240_001, GSMUA_Achr9G13302_001, GSMUA_Achr9G13330_001, GSMUA_Achr9G13370_001, GSMUA_Achr9G13390_001, GSMUA_Achr9G13420_001, GSMUA_Achr9G13450_001, GSMUA_Achr9G13500_001, GSMUA_Achr9G13520_001, GSMUA_Achr9G13540_001, GSMUA_Achr9G13560_001, GSMUA_Achr9G13580_001, GSMUA_Achr9G13590_001, GSMUA_Achr9G13600_001, GSMUA_Achr9G13610_001, GSMUA_Achr9G13620_001, GSMUA_Achr9G13632_001, GSMUA_Achr9G13640_001, GSMUA_Achr9G13650_001, GSMUA_Achr9G13660_001, GSMUA_Achr9G13700_001,
GSMUA_Achr9G13720_001, GSMUA_Achr9G13760_001, GSMUA_Achr9G13770_001, GSMUA_Achr9G13810_001, GSMUA_Achr9G13850_001, GSMUA_Achr9G13860_001, GSMUA_Achr9G13880_001, GSMUA_Achr9G13890_001, GSMUA_Achr9G13920_001, GSMUA_Achr9G14000_001, GSMUA_Achr9G14010_001, GSMUA_Achr9G14060_001, GSMUA_Achr9G14100_001, GSMUA_Achr9G14150_001, GSMUA_Achr9G14170_001, GSMUA_Achr9G14190_001, GSMUA_Achr9G14200_001, GSMUA_Achr9G14210_001, GSMUA_Achr9G14230_001, GSMUA_Achr9G14280_001, GSMUA_Achr9G14300_001, GSMUA_Achr9G14310_001, GSMUA_Achr9G14330_001, GSMUA_Achr9G14340_001, GSMUA_Achr9G14380_001,
GSMUA_Achr9G14390_001, GSMUA_Achr9G14410_001, GSMUA_Achr9G14460_001, GSMUA_Achr9G14470_001, GSMUA_Achr9G14510_001, GSMUA_Achr9G14530_001, GSMUA_Achr9G14540_001, GSMUA_Achr9G14590_001, GSMUA_Achr9G14660_001, GSMUA_Achr9G14690_001, GSMUA_Achr9G14703_001, GSMUA_Achr9G14730_001, GSMUA_Achr9G14860_001, GSMUA_Achr9G14890_001, GSMUA_Achr9G14900_001, GSMUA_Achr9G14920_001, GSMUA_Achr9G14930_001, GSMUA_Achr9G14950_001, GSMUA_Achr9G14960_001, GSMUA_Achr9G15000_001, GSMUA_Achr9G15010_001, GSMUA_Achr9G15020_001, GSMUA_Achr9G15050_001, GSMUA_Achr9G15070_001, GSMUA_Achr9G15100_001,
GSMUA_Achr9G15140_001, GSMUA_Achr9G15190_001, GSMUA_Achr9G15200_001, GSMUA_Achr9G15270_001, GSMUA_Achr9G15280_001, GSMUA_Achr9G15300_001, GSMUA_Achr9G15310_001, GSMUA_Achr9G15320_001, GSMUA_Achr9G15330_001, GSMUA_Achr9G15340_001, GSMUA_Achr9G15370_001, GSMUA_Achr9G15390_001, GSMUA_Achr9G15410_001, GSMUA_Achr9G15440_001, GSMUA_Achr9G15450_001, GSMUA_Achr9G15500_001, GSMUA_Achr9G15540_001, GSMUA_Achr9G15560_001, GSMUA_Achr9G15570_001, GSMUA_Achr9G15590_001, GSMUA_Achr9G15620_001, GSMUA_Achr9G15630_001, GSMUA_Achr9G15650_001, GSMUA_Achr9G15660_001, GSMUA_Achr9G15690_001,
GSMUA_Achr9G15710_001, GSMUA_Achr9G15720_001, GSMUA_Achr9G15730_001, GSMUA_Achr9G15750_001, GSMUA_Achr9G15800_001, GSMUA_Achr9G15840_001, GSMUA_Achr9G15860_001, GSMUA_Achr9G15870_001, GSMUA_Achr9G15880_001, GSMUA_Achr9G15890_001, GSMUA_Achr9G15920_001, GSMUA_Achr9G15930_001, GSMUA_Achr9G15940_001, GSMUA_Achr9G15980_001, GSMUA_Achr9G16000_001, GSMUA_Achr9G16040_001, GSMUA_Achr9G16090_001, GSMUA_Achr9G16100_001, GSMUA_Achr9G16140_001, GSMUA_Achr9G16180_001, GSMUA_Achr9G16200_001, GSMUA_Achr9G16280_001, GSMUA_Achr9G16300_001, GSMUA_Achr9G16310_001, GSMUA_Achr9G16330_001,
GSMUA_Achr9G16340_001, GSMUA_Achr9G16350_001, GSMUA_Achr9G16360_001, GSMUA_Achr9G16390_001, GSMUA_Achr9G16410_001, GSMUA_Achr9G16450_001, GSMUA_Achr9G16500_001, GSMUA_Achr9G16550_001, GSMUA_Achr9G16570_001, GSMUA_Achr9G16580_001, GSMUA_Achr9G16620_001, GSMUA_Achr9G16640_001, GSMUA_Achr9G16650_001, GSMUA_Achr9G16720_001, GSMUA_Achr9G16760_001, GSMUA_Achr9G16770_001, GSMUA_Achr9G16820_001, GSMUA_Achr9G16830_001, GSMUA_Achr9G16870_001, GSMUA_Achr9G16910_001, GSMUA_Achr9G16930_001, GSMUA_Achr9G16960_001, GSMUA_Achr9G17000_001, GSMUA_Achr9G17060_001, GSMUA_Achr9G17100_001,
GSMUA_Achr9G17120_001, GSMUA_Achr9G17170_001, GSMUA_Achr9G17180_001, GSMUA_Achr9G17250_001, GSMUA_Achr9G17300_001, GSMUA_Achr9G17320_001, GSMUA_Achr9G17350_001, GSMUA_Achr9G17360_001, GSMUA_Achr9G17400_001, GSMUA_Achr9G17410_001, GSMUA_Achr9G17430_001, GSMUA_Achr9G17450_001, GSMUA_Achr9G17490_001, GSMUA_Achr9G17590_001, GSMUA_Achr9G17600_001, GSMUA_Achr9G17630_001, GSMUA_Achr9G17660_001, GSMUA_Achr9G17680_001, GSMUA_Achr9G17700_001, GSMUA_Achr9G17720_001, GSMUA_Achr9G17760_001, GSMUA_Achr9G17810_001, GSMUA_Achr9G17860_001, GSMUA_Achr9G17880_001, GSMUA_Achr9G17890_001,
GSMUA_Achr9G17900_001, GSMUA_Achr9G17950_001, GSMUA_Achr9G17960_001, GSMUA_Achr9G17970_001, GSMUA_Achr9G18040_001, GSMUA_Achr9G18050_001, GSMUA_Achr9G18070_001, GSMUA_Achr9G18100_001, GSMUA_Achr9G18190_001, GSMUA_Achr9G18220_001, GSMUA_Achr9G18230_001, GSMUA_Achr9G18270_001, GSMUA_Achr9G18340_001, GSMUA_Achr9G18350_001, GSMUA_Achr9G18360_001, GSMUA_Achr9G18380_001, GSMUA_Achr9G18390_001, GSMUA_Achr9G18400_001, GSMUA_Achr9G18520_001, GSMUA_Achr9G18530_001, GSMUA_Achr9G18580_001, GSMUA_Achr9G18590_001, GSMUA_Achr9G18650_001, GSMUA_Achr9G18680_001, GSMUA_Achr9G18730_001,
GSMUA_Achr9G18750_001, GSMUA_Achr9G18780_001, GSMUA_Achr9G18800_001, GSMUA_Achr9G18830_001, GSMUA_Achr9G18850_001, GSMUA_Achr9G18860_001, GSMUA_Achr9G18870_001, GSMUA_Achr9G18882_001, GSMUA_Achr9G18930_001, GSMUA_Achr9G18970_001, GSMUA_Achr9G19020_001, GSMUA_Achr9G19040_001, GSMUA_Achr9G19060_001, GSMUA_Achr9G19120_001, GSMUA_Achr9G19130_001, GSMUA_Achr9G19140_001, GSMUA_Achr9G19170_001, GSMUA_Achr9G19180_001, GSMUA_Achr9G19190_001, GSMUA_Achr9G19220_001, GSMUA_Achr9G19260_001, GSMUA_Achr9G19300_001, GSMUA_Achr9G19380_001, GSMUA_Achr9G19420_001, GSMUA_Achr9G19520_001,
GSMUA_Achr9G19550_001, GSMUA_Achr9G19560_001, GSMUA_Achr9G19580_001, GSMUA_Achr9G19600_001, GSMUA_Achr9G19770_001, GSMUA_Achr9G19780_001, GSMUA_Achr9G19790_001, GSMUA_Achr9G19950_001, GSMUA_Achr9G19960_001, GSMUA_Achr9G20050_001, GSMUA_Achr9G20070_001, GSMUA_Achr9G20090_001, GSMUA_Achr9G20110_001, GSMUA_Achr9G20120_001, GSMUA_Achr9G20160_001, GSMUA_Achr9G20320_001, GSMUA_Achr9G20360_001, GSMUA_Achr9G20370_001, GSMUA_Achr9G20410_001, GSMUA_Achr9G20420_001, GSMUA_Achr9G20510_001, GSMUA_Achr9G20542_001, GSMUA_Achr9G20550_001, GSMUA_Achr9G20590_001, GSMUA_Achr9G20610_001,
GSMUA_Achr9G20620_001, GSMUA_Achr9G20640_001, GSMUA_Achr9G20710_001, GSMUA_Achr9G20730_001, GSMUA_Achr9G20740_001, GSMUA_Achr9G20750_001, GSMUA_Achr9G20760_001, GSMUA_Achr9G20770_001, GSMUA_Achr9G20810_001, GSMUA_Achr9G20860_001, GSMUA_Achr9G20880_001, GSMUA_Achr9G20900_001, GSMUA_Achr9G20930_001, GSMUA_Achr9G20940_001, GSMUA_Achr9G20950_001, GSMUA_Achr9G20960_001, GSMUA_Achr9G20980_001, GSMUA_Achr9G20990_001, GSMUA_Achr9G21040_001, GSMUA_Achr9G21050_001, GSMUA_Achr9G21060_001, GSMUA_Achr9G21080_001, GSMUA_Achr9G21130_001, GSMUA_Achr9G21140_001, GSMUA_Achr9G21260_001,
GSMUA_Achr9G21270_001, GSMUA_Achr9G21360_001, GSMUA_Achr9G21400_001, GSMUA_Achr9G21410_001, GSMUA_Achr9G21420_001, GSMUA_Achr9G21600_001, GSMUA_Achr9G21620_001, GSMUA_Achr9G21640_001, GSMUA_Achr9G21650_001, GSMUA_Achr9G21710_001, GSMUA_Achr9G21800_001, GSMUA_Achr9G21810_001, GSMUA_Achr9G21840_001, GSMUA_Achr9G21860_001, GSMUA_Achr9G21870_001, GSMUA_Achr9G21880_001, GSMUA_Achr9G21890_001, GSMUA_Achr9G21910_001, GSMUA_Achr9G21930_001, GSMUA_Achr9G21940_001, GSMUA_Achr9G21960_001, GSMUA_Achr9G21980_001, GSMUA_Achr9G22010_001, GSMUA_Achr9G22190_001, GSMUA_Achr9G22240_001,
GSMUA_Achr9G22280_001, GSMUA_Achr9G22290_001, GSMUA_Achr9G22340_001, GSMUA_Achr9G22380_001, GSMUA_Achr9G22390_001, GSMUA_Achr9G22470_001, GSMUA_Achr9G22480_001, GSMUA_Achr9G22490_001, GSMUA_Achr9G22510_001, GSMUA_Achr9G22560_001, GSMUA_Achr9G22570_001, GSMUA_Achr9G22590_001, GSMUA_Achr9G22600_001, GSMUA_Achr9G22620_001, GSMUA_Achr9G22650_001, GSMUA_Achr9G22660_001, GSMUA_Achr9G22670_001, GSMUA_Achr9G22680_001, GSMUA_Achr9G22690_001, GSMUA_Achr9G22710_001, GSMUA_Achr9G22720_001, GSMUA_Achr9G22750_001, GSMUA_Achr9G22800_001, GSMUA_Achr9G22810_001, GSMUA_Achr9G22820_001,
GSMUA_Achr9G22830_001, GSMUA_Achr9G22860_001, GSMUA_Achr9G22880_001, GSMUA_Achr9G22890_001, GSMUA_Achr9G22940_001, GSMUA_Achr9G22960_001, GSMUA_Achr9G22970_001, GSMUA_Achr9G23020_001, GSMUA_Achr9G23030_001, GSMUA_Achr9G23040_001, GSMUA_Achr9G23100_001, GSMUA_Achr9G23120_001, GSMUA_Achr9G23140_001, GSMUA_Achr9G23150_001, GSMUA_Achr9G23160_001, GSMUA_Achr9G23180_001, GSMUA_Achr9G23220_001, GSMUA_Achr9G23250_001, GSMUA_Achr9G23290_001, GSMUA_Achr9G23320_001, GSMUA_Achr9G23340_001, GSMUA_Achr9G23350_001, GSMUA_Achr9G23370_001, GSMUA_Achr9G23390_001, GSMUA_Achr9G23400_001,
GSMUA_Achr9G23450_001, GSMUA_Achr9G23460_001, GSMUA_Achr9G23480_001, GSMUA_Achr9G23510_001, GSMUA_Achr9G23520_001, GSMUA_Achr9G23530_001, GSMUA_Achr9G23540_001, GSMUA_Achr9G23640_001, GSMUA_Achr9G23650_001, GSMUA_Achr9G23660_001, GSMUA_Achr9G23690_001, GSMUA_Achr9G23720_001, GSMUA_Achr9G23740_001, GSMUA_Achr9G23750_001, GSMUA_Achr9G23770_001, GSMUA_Achr9G23780_001, GSMUA_Achr9G23790_001, GSMUA_Achr9G23800_001, GSMUA_Achr9G23840_001, GSMUA_Achr9G23870_001, GSMUA_Achr9G23890_001, GSMUA_Achr9G23910_001, GSMUA_Achr9G23920_001, GSMUA_Achr9G23930_001, GSMUA_Achr9G23940_001

Regulon: GSMUA_Achr7G27540_001 targets
